Disease: Intellectual Developmental Disorder with Nasal Speech, Dysmorphic Facies, and Variable Skeletal Anomalies
Species: Mus musculus
Database: Rat Genome Database disease ontology annotations
Description: A disease characterized by mildly impaired global development, speech delay with nasal speech, and dysmorphic facial features, including high forehead, midface hypoplasia, micrognathia or high-arched palate, hypo/hypertelorism, upslanting palpebral fissures, and thin upper lip.
Identifier: DOID:9003704
Synonyms: IDNADFS
Parent terms: is a intellectual disability; is a Facies; is a Musculoskeletal Abnormalities
Evidence codes: ISO sequence orthology

Genes annotated directly (1):
- Cnot2 (CCR4-NOT transcription complex, subunit 2): ISO from OMIM; ISO from ClinVar PMID:25741868
